NAD(+) biosynthesis in Victivallis lenta

Class: Cofactor biosynthesis. Proteins placed by automatic annotation (unreviewed entries).

Sub-pathway: iminoaspartate from L-aspartate (oxidase route)
Step 1 of 1: L-aspartate oxidase (EC 1.4.3.16). Genes: nadB (FYJ85_13175, A0A844G515)
  L-aspartate + O2 = iminosuccinate + H2O2 [RHEA:25876]

Sub-pathway: nicotinate D-ribonucleotide from quinolinate
Step 1 of 1: nicotinate-nucleotide diphosphorylase (carboxylating) (EC 2.4.2.19). Genes: nadC (FYJ85_00200, A0A844FYM1)
  nicotinate beta-D-ribonucleotide + CO2 + diphosphate = quinolinate + 5-phospho-alpha-D-ribose 1-diphosphate + 2 H(+) [RHEA:12733]

Sub-pathway: deamido-NAD(+) from nicotinate D-ribonucleotide
Step 1 of 1: nicotinate-nucleotide adenylyltransferase (EC 2.7.7.18). Genes: nadD (FYJ85_12555, A0A844G5W2)
  nicotinate beta-D-ribonucleotide + ATP + H(+) = deamido-NAD(+) + diphosphate [RHEA:22860]

Sub-pathway: NAD(+) from deamido-NAD(+) (L-Gln route)
Step 1 of 1: NAD(+) synthase (glutamine-hydrolyzing) (EC 6.3.5.1). Genes: nadE (FYJ85_05590, A0A844FZ11)
  deamido-NAD(+) + L-glutamine + ATP + H2O = L-glutamate + AMP + diphosphate + NAD(+) + H(+) [RHEA:24384]

Not placed at a step:
Other members. Genes: nadA (FYJ85_12230, A0A844G368)
